Organism: Patiriisocius marinus. Proteins placed by automatic annotation (unreviewed entries).

Sub-pathway: phenylpyruvate from prephenate
Step 1 of 1: prephenate dehydratase (EC 4.2.1.51). Genes: pheA (ULMA_27620, A0A5J4J019)
  prephenate + H(+) = 3-phenylpyruvate + CO2 + H2O [RHEA:21648]

Pathway: L-phenylalanine biosynthesis (amino-acid biosynthesis) in Patiriisocius marinus.
